Organism: Oryza brachyantha
Source: PlantRegMap
Method: promoter scan with the factor's binding motif, no further support

Genes with the motif in their promoter (605):
EPlOBRG00000000119, EPlOBRG00000000242, EPlOBRG00000000284, EPlOBRG00000000358, EPlOBRG00000000496, EPlOBRG00000000791, EPlOBRG00000001033, EPlOBRG00000001241, EPlOBRG00000001647, EPlOBRG00000001652, EPlOBRG00000001671, EPlOBRG00000002037, OB0044G10150, OB0071G10090, OB0072G10030, OB0095G10020, OB0119G10030, OB0193G10010, OB01G11090, OB01G11630, OB01G12870, OB01G13040, OB01G13280, OB01G13950, OB01G14600,
OB01G16560, OB01G16580, OB01G17310, OB01G18230, OB01G18530, OB01G18750, OB01G19310, OB01G19980, OB01G20250, OB01G20870, OB01G21180, OB01G21490, OB01G21880, OB01G22350, OB01G22480, OB01G24500, OB01G24740, OB01G25610, OB01G25690, OB01G26250, OB01G27370, OB01G27800, OB01G27870, OB01G28000, OB01G28510,
OB01G29550, OB01G29960, OB01G30480, OB01G30650, OB01G31260, OB01G31290, OB01G31930, OB01G32070, OB01G32880, OB01G36470, OB01G36950, OB01G36960, OB01G37570, OB01G37750, OB01G39800, OB01G40090, OB01G40570, OB01G41700, OB01G41710, OB01G41900, OB01G42390, OB01G42730, OB01G42850, OB01G43240, OB01G44640,
OB01G45470, OB01G46560, OB01G46810, OB01G47160, OB01G49810, OB01G50280, OB01G50800, OB01G50960, OB01G53690, OB01G54600, OB01G55100, OB02G10320, OB02G10680, OB02G11570, OB02G12950, OB02G12970, OB02G12990, OB02G14510, OB02G14530, OB02G14570, OB02G15380, OB02G15950, OB02G16140, OB02G16250, OB02G17350,
OB02G18450, OB02G19380, OB02G20140, OB02G21170, OB02G21190, OB02G22260, OB02G22520, OB02G22530, OB02G22860, OB02G24850, OB02G25600, OB02G26910, OB02G27270, OB02G27920, OB02G28050, OB02G28150, OB02G28420, OB02G29280, OB02G29820, OB02G30450, OB02G32170, OB02G32250, OB02G34640, OB02G34650, OB02G35330,
OB02G35810, OB02G36220, OB02G37650, OB02G39810, OB02G41400, OB02G41930, OB02G42460, OB02G43720, OB02G43820, OB02G44030, OB02G44100, OB02G44760, OB02G44970, OB02G45270, OB02G45470, OB0321G10010, OB0347G10010, OB03G11050, OB03G11890, OB03G12080, OB03G12190, OB03G13250, OB03G13400, OB03G13700, OB03G14450,
OB03G15880, OB03G15950, OB03G16110, OB03G16120, OB03G16270, OB03G16330, OB03G16390, OB03G16480, OB03G17190, OB03G17340, OB03G17820, OB03G18010, OB03G18630, OB03G19030, OB03G19310, OB03G20540, OB03G21390, OB03G21400, OB03G22270, OB03G22650, OB03G22710, OB03G23820, OB03G24960, OB03G25540, OB03G26090,
OB03G26550, OB03G27460, OB03G27560, OB03G27800, OB03G29090, OB03G29760, OB03G30070, OB03G30770, OB03G30840, OB03G31210, OB03G32040, OB03G33570, OB03G34260, OB03G34610, OB03G34930, OB03G35250, OB03G35360, OB03G35590, OB03G35910, OB03G36240, OB03G36820, OB03G37880, OB03G38090, OB03G38280, OB03G38340,
OB03G38990, OB03G39070, OB03G39320, OB03G39580, OB03G41290, OB03G41360, OB03G41570, OB03G41650, OB03G42040, OB03G42920, OB03G43660, OB03G44200, OB03G44360, OB03G44930, OB03G46950, OB03G47430, OB04G10150, OB04G10600, OB04G10790, OB04G12920, OB04G13550, OB04G14290, OB04G16100, OB04G18990, OB04G19100,
OB04G19330, OB04G20500, OB04G20800, OB04G23320, OB04G23550, OB04G23990, OB04G24240, OB04G24960, OB04G25240, OB04G25350, OB04G26840, OB04G27520, OB04G27650, OB04G28070, OB04G28200, OB04G29410, OB04G30210, OB04G31550, OB04G32050, OB04G32060, OB04G32220, OB04G32390, OB04G32850, OB04G33040, OB04G35180,
OB04G36860, OB04G37240, OB04G37280, OB05G11140, OB05G11150, OB05G11210, OB05G11960, OB05G12060, OB05G12480, OB05G12890, OB05G13250, OB05G13700, OB05G13730, OB05G14000, OB05G15050, OB05G15130, OB05G15890, OB05G15980, OB05G17120, OB05G17680, OB05G17870, OB05G17930, OB05G18290, OB05G18410, OB05G18760,
OB05G18860, OB05G19120, OB05G20120, OB05G20680, OB05G21500, OB05G22340, OB05G22690, OB05G23640, OB05G23700, OB05G24010, OB05G25150, OB05G25680, OB05G26060, OB05G26580, OB05G27020, OB05G27030, OB05G27970, OB05G28040, OB05G28530, OB05G28600, OB05G28850, OB05G29440, OB05G29770, OB05G30400, OB05G31140,
OB05G31150, OB05G31370, OB05G31520, OB05G31530, OB05G32100, OB05G32170, OB05G32880, OB05G33720, OB05G33730, OB05G34780, OB05G35410, OB05G35640, OB05G35740, OB06G11180, OB06G12040, OB06G12800, OB06G13320, OB06G13350, OB06G13720, OB06G14260, OB06G14510, OB06G14520, OB06G14710, OB06G15180, OB06G15260,
OB06G15590, OB06G15740, OB06G16400, OB06G17390, OB06G17480, OB06G17490, OB06G17560, OB06G18320, OB06G18410, OB06G19140, OB06G19330, OB06G19350, OB06G19360, OB06G19540, OB06G20110, OB06G20370, OB06G20650, OB06G21190, OB06G21250, OB06G22080, OB06G22090, OB06G22810, OB06G23270, OB06G23450, OB06G23800,
OB06G24090, OB06G24610, OB06G26150, OB06G26260, OB06G27570, OB06G27930, OB06G28710, OB06G28720, OB06G29940, OB06G30940, OB06G31040, OB06G31420, OB06G31920, OB06G32240, OB06G32780, OB06G33120, OB06G34150, OB06G34200, OB06G35230, OB06G35240, OB06G35270, OB07G10580, OB07G10840, OB07G10920, OB07G11020,
OB07G11170, OB07G11510, OB07G11900, OB07G11920, OB07G12270, OB07G12970, OB07G13140, OB07G13300, OB07G13370, OB07G13470, OB07G13560, OB07G13700, OB07G14000, OB07G14540, OB07G15060, OB07G15230, OB07G15430, OB07G15750, OB07G15760, OB07G16310, OB07G16410, OB07G16760, OB07G17960, OB07G17970, OB07G19220,
OB07G19500, OB07G19790, OB07G20720, OB07G21820, OB07G22200, OB07G22640, OB07G22920, OB07G24190, OB07G24500, OB07G26010, OB07G27260, OB07G27510, OB07G28250, OB07G28480, OB07G28780, OB07G28860, OB07G29160, OB07G29170, OB07G29250, OB07G29780, OB07G30340, OB07G30410, OB07G31120, OB07G31160, OB07G32950,
OB08G10190, OB08G10410, OB08G10830, OB08G11090, OB08G11190, OB08G11570, OB08G11990, OB08G12180, OB08G12760, OB08G13480, OB08G13960, OB08G14400, OB08G14700, OB08G15390, OB08G15580, OB08G15750, OB08G16030, OB08G16060, OB08G16200, OB08G16870, OB08G17380, OB08G17730, OB08G18430, OB08G19200, OB08G19290,
OB08G19820, OB08G19940, OB08G20500, OB08G21170, OB08G21510, OB08G21660, OB08G22060, OB08G22460, OB08G22760, OB08G23810, OB08G23830, OB08G23880, OB08G23890, OB08G26040, OB08G26320, OB08G27200, OB08G27470, OB08G27680, OB08G27690, OB08G27860, OB08G28210, OB08G28940, OB08G29370, OB08G30110, OB09G10640,
OB09G10650, OB09G11590, OB09G11650, OB09G12130, OB09G12250, OB09G13430, OB09G14350, OB09G15070, OB09G15370, OB09G15640, OB09G16050, OB09G16080, OB09G16270, OB09G16540, OB09G16710, OB09G16810, OB09G16820, OB09G18620, OB09G18950, OB09G19220, OB09G19780, OB09G19980, OB09G20410, OB09G20770, OB09G21680,
OB09G21700, OB09G21710, OB09G21840, OB09G22100, OB09G22360, OB09G22890, OB09G23760, OB09G23770, OB09G24570, OB09G25230, OB09G26110, OB09G26610, OB09G27010, OB10G10850, OB10G11740, OB10G11980, OB10G12520, OB10G13170, OB10G13720, OB10G15410, OB10G15490, OB10G15620, OB10G16500, OB10G16810, OB10G17520,
OB10G17940, OB10G18350, OB10G18360, OB10G18550, OB10G18640, OB10G18650, OB10G19750, OB10G19760, OB10G20410, OB10G24130, OB10G24260, OB10G24390, OB10G24710, OB10G26120, OB10G26220, OB10G26910, OB11G10580, OB11G10690, OB11G11410, OB11G11430, OB11G11560, OB11G11970, OB11G12290, OB11G12420, OB11G12900,
OB11G12980, OB11G13010, OB11G14010, OB11G14780, OB11G15480, OB11G15950, OB11G17180, OB11G17430, OB11G18230, OB11G18410, OB11G18670, OB11G20820, OB11G21280, OB11G21640, OB11G21750, OB11G23180, OB11G23200, OB11G23400, OB11G23800, OB11G24510, OB11G26920, OB11G27970, OB12G10030, OB12G11260, OB12G11300,
OB12G11440, OB12G11730, OB12G11740, OB12G11910, OB12G11940, OB12G12150, OB12G12890, OB12G13250, OB12G13590, OB12G13720, OB12G13860, OB12G14250, OB12G15250, OB12G16540, OB12G16560, OB12G16910, OB12G17110, OB12G18600, OB12G19170, OB12G19280, OB12G19830, OB12G20030, OB12G20500, OB12G22110, OB12G23520,
OB12G23890, OB12G25050, OB12G25160, OB12G26560, TOP6A

Regulon: OB05G33790 targets
